MapMan bin: RNA biosynthesis > RNA polymerase II-dependent transcription > transcription co-activation > MEDIATOR complex > head module
Species: Cenchrus purpureus
Database: MapMan bin assignment (PLAZA 5.0)
Identifier: 15.3.4.4.1
Parent bin: RNA biosynthesis > RNA polymerase II-dependent transcription > transcription co-activation > MEDIATOR complex
Child terms with annotated genes: RNA biosynthesis > RNA polymerase II-dependent transcription > transcription co-activation > MEDIATOR complex > head module > component MED6 (3); RNA biosynthesis > RNA polymerase II-dependent transcription > transcription co-activation > MEDIATOR complex > head module > component MED30 (2); RNA biosynthesis > RNA polymerase II-dependent transcription > transcription co-activation > MEDIATOR complex > head module > component MED8 (2); RNA biosynthesis > RNA polymerase II-dependent transcription > transcription co-activation > MEDIATOR complex > head module > component MED11 (3); RNA biosynthesis > RNA polymerase II-dependent transcription > transcription co-activation > MEDIATOR complex > head module > component MED17 (2); RNA biosynthesis > RNA polymerase II-dependent transcription > transcription co-activation > MEDIATOR complex > head module > component MED18 (3); RNA biosynthesis > RNA polymerase II-dependent transcription > transcription co-activation > MEDIATOR complex > head module > component MED19 (10); RNA biosynthesis > RNA polymerase II-dependent transcription > transcription co-activation > MEDIATOR complex > head module > component MED20 (3); RNA biosynthesis > RNA polymerase II-dependent transcription > transcription co-activation > MEDIATOR complex > head module > component MED22 (4); RNA biosynthesis > RNA polymerase II-dependent transcription > transcription co-activation > MEDIATOR complex > head module > component MED28 (2)

RNA biosynthesis > RNA polymerase II-dependent transcription > transcription co-activation > MEDIATOR complex > head module > component MED6 (3):
- GWHGAORA053099
- GWHGAORA016805
- GWHGAORA016798

RNA biosynthesis > RNA polymerase II-dependent transcription > transcription co-activation > MEDIATOR complex > head module > component MED30 (2):
GWHGAORA023250, GWHGAORA061452

RNA biosynthesis > RNA polymerase II-dependent transcription > transcription co-activation > MEDIATOR complex > head module > component MED8 (2):
GWHGAORA007261, GWHGAORA048578

RNA biosynthesis > RNA polymerase II-dependent transcription > transcription co-activation > MEDIATOR complex > head module > component MED11 (3):
- GWHGAORA058632
- GWHGAORA015652
- GWHGAORA058651

RNA biosynthesis > RNA polymerase II-dependent transcription > transcription co-activation > MEDIATOR complex > head module > component MED17 (2):
- GWHGAORA033258
- GWHGAORA041718

RNA biosynthesis > RNA polymerase II-dependent transcription > transcription co-activation > MEDIATOR complex > head module > component MED18 (3):
- GWHGAORA015715
- GWHGAORA058693
- GWHGAORA058697

RNA biosynthesis > RNA polymerase II-dependent transcription > transcription co-activation > MEDIATOR complex > head module > component MED19 (10):
GWHGAORA065151, GWHGAORA051670, GWHGAORA051640, GWHGAORA065147, GWHGAORA065144, GWHGAORA034690, GWHGAORA018972, GWHGAORA053553, GWHGAORA017290, GWHGAORA014585

RNA biosynthesis > RNA polymerase II-dependent transcription > transcription co-activation > MEDIATOR complex > head module > component MED20 (3):
GWHGAORA007984, GWHGAORA047768, GWHGAORA047784

RNA biosynthesis > RNA polymerase II-dependent transcription > transcription co-activation > MEDIATOR complex > head module > component MED22 (4):
- GWHGAORA051933
- GWHGAORA063871
- GWHGAORA018695
- GWHGAORA041481

RNA biosynthesis > RNA polymerase II-dependent transcription > transcription co-activation > MEDIATOR complex > head module > component MED28 (2):
- GWHGAORA039280
- GWHGAORA065416
